UMP biosynthesis via salvage pathway in Cairina moschata

Class: Pyrimidine metabolism. Proteins placed by automatic annotation (unreviewed entries).

Sub-pathway: UMP from uridine
Step 1 of 1: uridine/cytidine kinase (EC 2.7.1.48). Genes: ENSCMMG00000003853.1 (A0A8C3BKY7), ENSCMMG00000006093.1 (A0A8C3BUM5), ENSCMMG00000010125.1 (A0A8C3C6A0), ENSCMMG00000006580.1 (A0A8C3GHR8)
  uridine + ATP = UMP + ADP + H(+) [RHEA:16825]
  cytidine + ATP = CMP + ADP + H(+) [RHEA:24674]
Step 1 of 1: uridine/cytidine kinase (EC 2.7.1.48). Genes: ENSCMMG00000006093.1 (A0A8C3BSD5), ENSCMMG00000010125.1 (A0A8C3CA38)
  cytidine + ATP = CMP + ADP + H(+) [RHEA:24674]
  uridine + ATP = UMP + ADP + H(+) [RHEA:16825]

Sub-pathway: uracil from uridine (phosphorylase route)
Step 1 of 1: uridine phosphorylase (EC 2.4.2.3); pyrimidine-nucleoside phosphorylase (EC 2.4.2.2). Genes: ENSCMMG00000016529.1 (A0A8C3CWP8), ENSCMMG00000016169.1 (A0A8C3GQ45)
  uridine + phosphate = alpha-D-ribose 1-phosphate + uracil [RHEA:24388]
